A KEGG organism pathway
Organism: Rickettsia felis (Prokaryotes > Bacteria > Alphaproteobacteria > Rickettsia)
Projected from a reference pathway through KEGG orthologs, so not all of it need apply to this organism.

## Reaction sequence 1
Step 1: Pyruvate + Thiamin diphosphate => 2-(alpha-Hydroxyethyl)thiamine diphosphate. Pyruvate + Thiamin diphosphate <=> 2-(alpha-Hydroxyethyl)thiamine diphosphate + CO2 (R00014, EC 1.2.4.1). Catalysed by pyruvate dehydrogenase E1 component subunit alpha: pdhA (RF_1020); pyruvate dehydrogenase E1 component subunit beta: pdhB (RF_1019).
Step 2: 2-(alpha-Hydroxyethyl)thiamine diphosphate + Enzyme N6-(lipoyl)lysine <=> [Dihydrolipoyllysine-residue acetyltransferase] S-acetyldihydrolipoyllysine + Thiamin diphosphate (R03270, EC 1.2.4.1). Catalysed by pyruvate dehydrogenase E1 component subunit alpha: pdhA; pyruvate dehydrogenase E1 component subunit beta: pdhB.
Step 3: [Dihydrolipoyllysine-residue acetyltransferase] S-acetyldihydrolipoyllysine <=> Acetyl-CoA + Enzyme N6-(dihydrolipoyl)lysine. Acetyl-CoA + Enzyme N6-(dihydrolipoyl)lysine <=> CoA + [Dihydrolipoyllysine-residue acetyltransferase] S-acetyldihydrolipoyllysine (R02569, EC 2.3.1.12). Catalysed by pyruvate dehydrogenase E2 component (dihydrolipoyllysine-residue acetyltransferase): pdhC (RF_0761).
- Alternative to steps 1-3: Pyruvate => Acetyl-CoA. Pyruvate + CoA + NAD+ <=> Acetyl-CoA + CO2 + NADH + H+ (R00209, EC 1.2.1.104). Catalysed by pyruvate dehydrogenase E1 component subunit alpha: pdhA; pyruvate dehydrogenase E1 component subunit beta: pdhB; dihydrolipoyl dehydrogenase: lpdA2 (RF_0807), lpdA1 (RF_1270); pyruvate dehydrogenase E2 component (dihydrolipoyllysine-residue acetyltransferase): pdhC.
Step 4: Enzyme N6-(dihydrolipoyl)lysine <=> Enzyme N6-(lipoyl)lysine. Enzyme N6-(dihydrolipoyl)lysine + NAD+ <=> Enzyme N6-(lipoyl)lysine + NADH + H+ (R07618, EC 1.8.1.4). Catalysed by dihydrolipoyl dehydrogenase: lpdA2, lpdA1.

## Further reactions
- Pyruvate <=> Phosphoenolpyruvate. ATP + Pyruvate + Orthophosphate <=> AMP + Phosphoenolpyruvate + Diphosphate (R00206, EC 2.7.9.1). Catalysed by pyruvate, orthophosphate dikinase: ppdK (RF_0735).

Name of this pathway: Glycolysis / Gluconeogenesis - Rickettsia felis
KEGG pathway rfe00010
Class: Metabolism > Carbohydrate metabolism

Glycolysis is the process of converting glucose into pyruvate and generating small amounts of ATP (energy) and NADH (reducing power). It is a central pathway that produces important precursor metabolites: six-carbon compounds of glucose-6P and fructose-6P and three-carbon compounds of glycerone-P, glyceraldehyde-3P, glycerate-3P, phosphoenolpyruvate, and pyruvate. Acetyl-CoA, another important precursor metabolite, is produced by oxidative decarboxylation of pyruvate. When the enzyme genes of this pathway are examined in completely sequenced genomes, the reaction steps of three-carbon compounds from glycerone-P to pyruvate form a conserved core module, which is found in almost all organisms and which sometimes contains operon structures in bacterial genomes. Gluconeogenesis is a synthesis pathway of glucose from noncarbohydrate precursors. It is essentially a reversal of glycolysis with minor variations of alternative paths.

## Modules complete in this genome
- Pyruvate oxidation, pyruvate => acetyl-CoA (M00307)
